(R)-pantothenate biosynthesis in Phaeobacter porticola

Class: Cofactor biosynthesis. Proteins placed by automatic annotation (unreviewed entries).

Sub-pathway: (R)-pantoate from 3-methyl-2-oxobutanoate
Step 1 of 2: 3-methyl-2-oxobutanoate hydroxymethyltransferase (EC 2.1.2.11). Genes: panB (PhaeoP97_00077, A0A1L3I075)
  (6R)-5,10-methylene-5,6,7,8-tetrahydrofolate + 3-methyl-2-oxobutanoate + H2O = 2-dehydropantoate + (6S)-5,6,7,8-tetrahydrofolate [RHEA:11824]

Sub-pathway: (R)-pantothenate from (R)-pantoate and beta-alanine
Step 1 of 1: pantoate--beta-alanine ligase (AMP-forming) (EC 6.3.2.1). Genes: panC (PhaeoP97_00078, A0A1L3I090)
  (R)-pantoate + beta-alanine + ATP = (R)-pantothenate + AMP + diphosphate + H(+) [RHEA:10912]
